Lipid metabolism > galactolipid and sulfolipid biosynthesis
Aquilegia oxysepala, MapMan bin assignment (PLAZA 5.0)

Identifier: 5.3
Parent bin: Lipid metabolism
Child terms with annotated genes: Lipid metabolism > galactolipid and sulfolipid biosynthesis > phosphatidate phosphatase (2); Lipid metabolism > galactolipid and sulfolipid biosynthesis > monogalactosyldiacylglycerol synthase (MGD) (2); Lipid metabolism > galactolipid and sulfolipid biosynthesis > digalactosyldiacylglycerol synthase (DGD) (2); Lipid metabolism > galactolipid and sulfolipid biosynthesis > galactolipid galactosyltransferase (SFR2) (1); Lipid metabolism > galactolipid and sulfolipid biosynthesis > plastidial UDP-glucose pyrophosphorylase (4); Lipid metabolism > galactolipid and sulfolipid biosynthesis > UDP-sulfoquinovose:DAG sulfoquinovosyltransferase (1)

Lipid metabolism > galactolipid and sulfolipid biosynthesis > phosphatidate phosphatase (2):
Aqoxy6G01351, Aqoxy4G03078

Lipid metabolism > galactolipid and sulfolipid biosynthesis > monogalactosyldiacylglycerol synthase (MGD) (2):
Aqoxy7G03303, Aqoxy7G02427

Lipid metabolism > galactolipid and sulfolipid biosynthesis > digalactosyldiacylglycerol synthase (DGD) (2):
Aqoxy1G00412, Aqoxy1G00656

Lipid metabolism > galactolipid and sulfolipid biosynthesis > galactolipid galactosyltransferase (SFR2) (1):
Aqoxy5G02714

Lipid metabolism > galactolipid and sulfolipid biosynthesis > plastidial UDP-glucose pyrophosphorylase (4):
Aqoxy4G01451, Aqoxy1G01260, Aqoxy2G01148, Aqoxy4G02431

Lipid metabolism > galactolipid and sulfolipid biosynthesis > UDP-sulfoquinovose:DAG sulfoquinovosyltransferase (1):
Aqoxy2G00958
